Organism: Kalanchoe laxiflora
Source: PlantRegMap (part 1 of 3)
Method: promoter scan with the factor's binding motif, no further support

Genes with the motif in their promoter (3655):
Kaladp0033s0251, Kaladp0095s0105, Kaladp0067s0149, Kaladp0081s0228, Kaladp0033s0228, Kaladp0064s0085, Kaladp0045s0184, Kaladp0053s0306, Kaladp0089s0103, Kaladp0026s0064, Kaladp1153s0001, Kaladp0008s0796, Kaladp0090s0003, Kaladp0092s0204, Kaladp0040s0298, Kaladp0081s0015, Kaladp0095s0548, Kaladp0071s0304, Kaladp0076s0382, Kaladp0039s0285, Kaladp0457s0015, Kaladp1207s0002, Kaladp0033s0010, Kaladp0020s0169, Kaladp0049s0043,
Kaladp0101s0161, Kaladp0034s0038, Kaladp0062s0003, Kaladp0003s0003, Kaladp0008s0254, Kaladp0043s0010, Kaladp0045s0219, Kaladp0048s0285, Kaladp0072s0011, Kaladp0035s0006, Kaladp0024s0950, Kaladp0060s0152, Kaladp0056s0055, Kaladp0019s0047, Kaladp0053s0051, Kaladp0040s0602, Kaladp0024s0052, Kaladp0565s0003, Kaladp0046s0083, Kaladp0055s0331, Kaladp0118s0001, Kaladp0081s0296, Kaladp0003s0124, Kaladp0095s0801, Kaladp0059s0202,
Kaladp0002s0123, Kaladp0066s0056, Kaladp0058s0395, Kaladp0095s0083, Kaladp0674s0033, Kaladp0071s0045, Kaladp0011s0565, Kaladp0050s0291, Kaladp0040s0168, Kaladp0082s0171, Kaladp0053s0606, Kaladp0098s0016, Kaladp0035s0070, Kaladp0043s0272, Kaladp0045s0213, Kaladp0010s0209, Kaladp0048s0921, Kaladp0057s0047, Kaladp0517s0010, Kaladp0102s0021, Kaladp0024s0977, Kaladp0095s0522, Kaladp0052s0027, Kaladp0018s0237, Kaladp1221s0025,
Kaladp0020s0056, Kaladp0050s0059, Kaladp0008s0196, Kaladp0088s0058, Kaladp0024s0385, Kaladp0008s0298, Kaladp0731s0001, Kaladp0026s0089, Kaladp0030s0090, Kaladp0040s0033, Kaladp0844s0016, Kaladp0911s0003, Kaladp0098s0195, Kaladp0031s0056, Kaladp0056s0136, Kaladp0048s0375, Kaladp0039s0143, Kaladp0079s0121, Kaladp0844s0007, Kaladp0515s0193, Kaladp0059s0303, Kaladp0059s0141, Kaladp0036s0202, Kaladp0058s0554, Kaladp0053s0446,
Kaladp0038s0036, Kaladp0008s0239, Kaladp0095s0759, Kaladp0067s0224, Kaladp0011s0997, Kaladp0046s0314, Kaladp0045s0102, Kaladp1183s0003, Kaladp0055s0500, Kaladp0538s0025, Kaladp0965s0006, Kaladp0101s0049, Kaladp0081s0218, Kaladp0039s0279, Kaladp0073s0130, Kaladp0083s0008, Kaladp0050s0075, Kaladp0070s0175, Kaladp0048s0499, Kaladp0031s0060, Kaladp0009s0054, Kaladp0060s0027, Kaladp0024s0586, Kaladp0039s0228, Kaladp0048s0265,
Kaladp0018s0009, Kaladp0096s0056, Kaladp0084s0089, Kaladp1047s0007, Kaladp0030s0131, Kaladp0093s0170, Kaladp0068s0329, Kaladp0095s0646, Kaladp0055s0246, Kaladp0035s0014, Kaladp0045s0253, Kaladp0058s0593, Kaladp0515s0068, Kaladp0090s0077, Kaladp0868s0012, Kaladp0024s0799, Kaladp0474s0002, Kaladp1006s0026, Kaladp0084s0062, Kaladp0082s0077, Kaladp0059s0219, Kaladp0001s0306, Kaladp0047s0078, Kaladp0167s0003, Kaladp0094s0002,
Kaladp0131s0041, Kaladp0024s0572, Kaladp0008s0522, Kaladp0067s0306, Kaladp0068s0116, Kaladp0099s0120, Kaladp0042s0299, Kaladp0072s0028, Kaladp0011s0518, Kaladp0998s0003, Kaladp0085s0096, Kaladp0809s0007, Kaladp0084s0053, Kaladp0008s0833, Kaladp0011s0028, Kaladp0081s0031, Kaladp0054s0078, Kaladp0025s0020, Kaladp0068s0107, Kaladp0427s0026, Kaladp0094s0088, Kaladp0809s0112, Kaladp0023s0018, Kaladp0008s0204, Kaladp0031s0107,
Kaladp1112s0004, Kaladp0005s0020, Kaladp0081s0209, Kaladp0457s0006, Kaladp0032s0258, Kaladp0024s0719, Kaladp0040s0313, Kaladp0068s0206, Kaladp0019s0095, Kaladp0094s0047, Kaladp0011s0942, Kaladp0048s0817, Kaladp0024s0923, Kaladp0024s0247, Kaladp0012s0007, Kaladp0043s0033, Kaladp0260s0002, Kaladp0011s0749, Kaladp0036s0294, Kaladp0011s1165, Kaladp0076s0424, Kaladp0094s0020, Kaladp0868s0009, Kaladp0006s0116, Kaladp0098s0198,
Kaladp0674s0122, Kaladp0004s0006, Kaladp0088s0090, Kaladp0053s0069, Kaladp0029s0052, Kaladp0006s0003, Kaladp0095s0193, Kaladp0060s0258, Kaladp0048s0194, Kaladp0057s0097, Kaladp0024s0599, Kaladp0033s0007, Kaladp0008s0215, Kaladp0085s0132, Kaladp0010s0036, Kaladp0011s0673, Kaladp0042s0046, Kaladp0070s0168, Kaladp1201s0008, Kaladp0040s0492, Kaladp0036s0194, Kaladp0079s0026, Kaladp0018s0282, Kaladp0095s0677, Kaladp0278s0045,
Kaladp0048s0575, Kaladp1295s0021, Kaladp0100s0045, Kaladp0095s0230, Kaladp0012s0069, Kaladp0032s0435, Kaladp0442s0008, Kaladp0011s0965, Kaladp0094s0017, Kaladp0018s0310, Kaladp0032s0450, Kaladp0064s0120, Kaladp0102s0103, Kaladp0084s0086, Kaladp0018s0037, Kaladp0164s0001, Kaladp0024s0781, Kaladp0045s0260, Kaladp0008s0275, Kaladp0042s0170, Kaladp0080s0017, Kaladp0043s0088, Kaladp0095s0530, Kaladp0059s0271, Kaladp0060s0437,
Kaladp0002s0050, Kaladp0607s0044, Kaladp0044s0012, Kaladp0011s0602, Kaladp0061s0034, Kaladp0034s0048, Kaladp0034s0163, Kaladp0011s1094, Kaladp0024s0665, Kaladp0095s0647, Kaladp0011s0489, Kaladp0515s0111, Kaladp0045s0344, Kaladp0208s0001, Kaladp0016s0086, Kaladp0044s0042, Kaladp0067s0169, Kaladp0032s0112, Kaladp0011s0760, Kaladp0087s0164, Kaladp0515s0176, Kaladp0773s0003, Kaladp0058s0485, Kaladp0102s0063, Kaladp0011s0806,
Kaladp0840s0036, Kaladp0053s0155, Kaladp0967s0025, Kaladp0048s0648, Kaladp0085s0104, Kaladp0008s0672, Kaladp0087s0094, Kaladp0083s0046, Kaladp0008s0218, Kaladp0048s0316, Kaladp0016s0363, Kaladp0008s0082, Kaladp0055s0128, Kaladp0490s0009, Kaladp0046s0321, Kaladp0011s0529, Kaladp0024s0457, Kaladp0048s0525, Kaladp0094s0032, Kaladp0018s0013, Kaladp0037s0517, Kaladp0018s0147, Kaladp0066s0063, Kaladp0071s0328, Kaladp0018s0303,
Kaladp0520s0008, Kaladp0048s0408, Kaladp0056s0111, Kaladp0102s0042, Kaladp0015s0120, Kaladp0039s0338, Kaladp0096s0085, Kaladp0162s0001, Kaladp0055s0256, Kaladp1260s0003, Kaladp0058s0029, Kaladp0082s0139, Kaladp0018s0255, Kaladp0098s0080, Kaladp0045s0118, Kaladp0072s0090, Kaladp0772s0003, Kaladp0058s0627, Kaladp0059s0036, Kaladp0090s0083, Kaladp0024s0899, Kaladp0062s0030, Kaladp0032s0439, Kaladp0006s0022, Kaladp0076s0159,
Kaladp0091s0113, Kaladp0008s0541, Kaladp0037s0057, Kaladp0067s0124, Kaladp1324s0005, Kaladp0095s0466, Kaladp0029s0112, Kaladp0515s0011, Kaladp0053s0473, Kaladp0034s0002, Kaladp0081s0283, Kaladp0047s0219, Kaladp0030s0106, Kaladp0095s0200, Kaladp0092s0234, Kaladp0072s0056, Kaladp0058s0147, Kaladp0020s0051, Kaladp0039s0072, Kaladp0008s0499, Kaladp0061s0100, Kaladp0059s0046, Kaladp0809s0126, Kaladp0039s0590, Kaladp0515s0076,
Kaladp0040s0484, Kaladp0024s0746, Kaladp0016s0072, Kaladp0087s0022, Kaladp0011s0499, Kaladp0072s0046, Kaladp0046s0245, Kaladp0044s0005, Kaladp0040s0577, Kaladp0024s0397, Kaladp0008s0227, Kaladp0036s0192, Kaladp0066s0070, Kaladp0050s0318, Kaladp0058s0082, Kaladp0008s0691, Kaladp0043s0193, Kaladp0098s0264, Kaladp0037s0529, Kaladp0005s0074, Kaladp0051s0044, Kaladp0040s0549, Kaladp0589s0003, Kaladp0021s0039, Kaladp0043s0182,
Kaladp0020s0009, Kaladp0048s0475, Kaladp0009s0051, Kaladp0030s0139, Kaladp0024s0293, Kaladp0074s0055, Kaladp0053s0325, Kaladp0009s0025, Kaladp0047s0068, Kaladp0039s0459, Kaladp0080s0134, Kaladp0088s0060, Kaladp0029s0110, Kaladp0011s0284, Kaladp0026s0012, Kaladp0058s0184, Kaladp0042s0051, Kaladp0095s0030, Kaladp0008s0074, Kaladp0038s0009, Kaladp0051s0107, Kaladp0076s0169, Kaladp0011s0531, Kaladp0008s0046, Kaladp0053s0366,
Kaladp0087s0115, Kaladp0067s0301, Kaladp0011s0946, Kaladp0058s0620, Kaladp0076s0186, Kaladp0024s0368, Kaladp0045s0230, Kaladp0008s0090, Kaladp0089s0077, Kaladp0045s0371, Kaladp0034s0149, Kaladp0016s0061, Kaladp0032s0078, Kaladp0045s0369, Kaladp0037s0207, Kaladp0044s0017, Kaladp0442s0002, Kaladp0015s0216, Kaladp0065s0028, Kaladp0011s0308, Kaladp0824s0018, Kaladp0024s1004, Kaladp0050s0222, Kaladp0034s0063, Kaladp0048s0168,
Kaladp0037s0483, Kaladp0095s0580, Kaladp0079s0167, Kaladp0824s0034, Kaladp0076s0366, Kaladp0024s0374, Kaladp0024s0569, Kaladp0076s0129, Kaladp0060s0195, Kaladp0026s0097, Kaladp0081s0053, Kaladp0008s0284, Kaladp0032s0352, Kaladp0071s0139, Kaladp0065s0007, Kaladp0030s0032, Kaladp0101s0215, Kaladp0048s0806, Kaladp1295s0027, Kaladp0968s0001, Kaladp0809s0074, Kaladp0008s0018, Kaladp0068s0354, Kaladp0015s0108, Kaladp0073s0116,
Kaladp0912s0008, Kaladp0081s0377, Kaladp0648s0004, Kaladp0095s0372, Kaladp0008s0321, Kaladp0042s0027, Kaladp0102s0113, Kaladp0039s0111, Kaladp0071s0112, Kaladp0076s0089, Kaladp0058s0101, Kaladp0013s0035, Kaladp0008s0879, Kaladp0058s0103, Kaladp0809s0053, Kaladp0034s0150, Kaladp0172s0011, Kaladp0058s0644, Kaladp0102s0115, Kaladp0039s0668, Kaladp0058s0391, Kaladp0079s0120, Kaladp0021s0006, Kaladp0045s0539, Kaladp0059s0108,
Kaladp0015s0105, Kaladp0076s0132, Kaladp0071s0200, Kaladp0008s0240, Kaladp1222s0020, Kaladp0079s0152, Kaladp0043s0241, Kaladp0031s0029, Kaladp0011s1263, Kaladp0674s0124, Kaladp1038s0012, Kaladp0878s0004, Kaladp0095s0648, Kaladp0024s0362, Kaladp0024s0404, Kaladp0055s0167, Kaladp0101s0178, Kaladp0088s0049, Kaladp0055s0424, Kaladp0071s0054, Kaladp0210s0001, Kaladp0042s0193, Kaladp0033s0114, Kaladp0016s0360, Kaladp0020s0181,
Kaladp0010s0222, Kaladp0011s0664, Kaladp0087s0186, Kaladp0069s0102, Kaladp0062s0043, Kaladp0032s0330, Kaladp0038s0033, Kaladp0076s0230, Kaladp0060s0346, Kaladp0007s0091, Kaladp0011s1016, Kaladp0079s0077, Kaladp0081s0216, Kaladp0102s0098, Kaladp0009s0028, Kaladp0809s0002, Kaladp0048s0372, Kaladp0006s0007, Kaladp0011s0311, Kaladp0606s0010, Kaladp0074s0062, Kaladp0079s0117, Kaladp0025s0031, Kaladp0043s0256, Kaladp0091s0057,
Kaladp0008s0250, Kaladp0084s0021, Kaladp0032s0340, Kaladp0043s0194, Kaladp0040s0465, Kaladp0032s0161, Kaladp0024s0802, Kaladp0085s0056, Kaladp0071s0047, Kaladp0031s0058, Kaladp0091s0139, Kaladp0050s0170, Kaladp0073s0056, Kaladp0016s0273, Kaladp0014s0007, Kaladp0027s0018, Kaladp0607s0036, Kaladp0192s0029, Kaladp0034s0007, Kaladp1071s0022, Kaladp0094s0099, Kaladp0083s0069, Kaladp0003s0129, Kaladp0001s0312, Kaladp0520s0018,
Kaladp0048s0786, Kaladp0809s0100, Kaladp0006s0090, Kaladp0011s0978, Kaladp1129s0035, Kaladp0060s0250, Kaladp0016s0107, Kaladp0018s0305, Kaladp0055s0325, Kaladp0070s0085, Kaladp0001s0031, Kaladp0071s0390, Kaladp0039s0051, Kaladp0515s0192, Kaladp0048s0758, Kaladp0550s0074, Kaladp0011s0180, Kaladp0076s0392, Kaladp0011s0178, Kaladp0053s0131, Kaladp1308s0003, Kaladp0038s0126, Kaladp0092s0196, Kaladp0048s0795, Kaladp0048s0880,
Kaladp0094s0033, Kaladp0039s0342, Kaladp0047s0201, Kaladp0055s0509, Kaladp0055s0299, Kaladp0018s0022, Kaladp0003s0097, Kaladp0008s0098, Kaladp0556s0001, Kaladp0036s0204, Kaladp0022s0174, Kaladp0037s0441, Kaladp0053s0593, Kaladp0375s0011, Kaladp0044s0064, Kaladp0515s0123, Kaladp0046s0328, Kaladp0008s0757, Kaladp0040s0686, Kaladp0037s0069, Kaladp0040s0358, Kaladp0059s0064, Kaladp0149s0001, Kaladp0019s0054, Kaladp0589s0010,
Kaladp0081s0334, Kaladp0011s1085, Kaladp0031s0127, Kaladp0022s0040, Kaladp0748s0047, Kaladp0064s0148, Kaladp0011s0438, Kaladp0018s0247, Kaladp0809s0043, Kaladp0030s0077, Kaladp0808s0062, Kaladp0024s0399, Kaladp0060s0242, Kaladp0085s0027, Kaladp0040s0211, Kaladp0995s0005, Kaladp0947s0001, Kaladp0059s0014, Kaladp0015s0130, Kaladp0088s0023, Kaladp0964s0007, Kaladp0515s0120, Kaladp0072s0043, Kaladp1309s0004, Kaladp0055s0204,
Kaladp0033s0318, Kaladp0049s0033, Kaladp0037s0318, Kaladp0101s0249, Kaladp0099s0041, Kaladp0059s0028, Kaladp0059s0143, Kaladp0095s0619, Kaladp0457s0021, Kaladp0926s0012, Kaladp0008s0031, Kaladp0060s0310, Kaladp0040s0637, Kaladp0026s0048, Kaladp0011s0575, Kaladp0053s0499, Kaladp0008s0159, Kaladp0168s0005, Kaladp0071s0287, Kaladp0037s0139, Kaladp0073s0037, Kaladp0043s0058, Kaladp0004s0021, Kaladp0096s0055, Kaladp0098s0183,
Kaladp0024s0657, Kaladp0008s0214, Kaladp0036s0048, Kaladp0037s0140, Kaladp0054s0047, Kaladp0055s0065, Kaladp0012s0068, Kaladp0024s0285, Kaladp0053s0022, Kaladp0090s0014, Kaladp0010s0218, Kaladp0055s0472, Kaladp0019s0136, Kaladp0037s0282, Kaladp0079s0063, Kaladp0095s0741, Kaladp0048s0846, Kaladp0022s0184, Kaladp0094s0147, Kaladp0095s0036, Kaladp0024s0436, Kaladp0837s0003, Kaladp0039s0466, Kaladp0062s0178, Kaladp0630s0011,
Kaladp0024s0650, Kaladp0083s0018, Kaladp0029s0020, Kaladp0024s0442, Kaladp0011s0464, Kaladp0045s0507, Kaladp0472s0037, Kaladp0053s0467, Kaladp0008s0212, Kaladp0035s0045, Kaladp0102s0137, Kaladp0011s1056, Kaladp0085s0148, Kaladp0012s0045, Kaladp0172s0034, Kaladp0098s0028, Kaladp0099s0039, Kaladp0384s0001, Kaladp0006s0037, Kaladp0081s0205, Kaladp0060s0119, Kaladp0058s0050, Kaladp0038s0071, Kaladp0002s0119, Kaladp0008s0711,
Kaladp0053s0260, Kaladp0037s0444, Kaladp0016s0308, Kaladp0037s0489, Kaladp0617s0005, Kaladp0024s0182, Kaladp0014s0041, Kaladp0011s1287, Kaladp0055s0352, Kaladp0103s0002, Kaladp0091s0047, Kaladp0058s0062, Kaladp0060s0097, Kaladp0808s0010, Kaladp0081s0378, Kaladp0062s0113, Kaladp0067s0033, Kaladp0033s0242, Kaladp0033s0184, Kaladp0010s0062, Kaladp1006s0023, Kaladp0070s0156, Kaladp0083s0088, Kaladp0043s0238, Kaladp0535s0002,
Kaladp0024s0617, Kaladp0039s0622, Kaladp0101s0199, Kaladp0046s0138, Kaladp0053s0547, Kaladp0061s0118, Kaladp0076s0107, Kaladp0037s0217, Kaladp0043s0038, Kaladp0867s0011, Kaladp0003s0088, Kaladp0058s0444, Kaladp0079s0036, Kaladp0044s0103, Kaladp0008s0465, Kaladp0039s0471, Kaladp0037s0092, Kaladp0062s0192, Kaladp0055s0263, Kaladp0011s0486, Kaladp0042s0075, Kaladp0095s0614, Kaladp0100s0046, Kaladp0033s0026, Kaladp0042s0091,
Kaladp0008s0876, Kaladp0036s0021, Kaladp0022s0173, Kaladp0103s0030, Kaladp0057s0065, Kaladp0085s0110, Kaladp0012s0029, Kaladp1243s0001, Kaladp0490s0008, Kaladp0674s0072, Kaladp0093s0172, Kaladp0070s0068, Kaladp0008s0463, Kaladp0033s0042, Kaladp0067s0079, Kaladp0008s0622, Kaladp0039s0349, Kaladp0048s0835, Kaladp0061s0059, Kaladp0086s0055, Kaladp0022s0241, Kaladp0034s0053, Kaladp0032s0065, Kaladp0033s0139, Kaladp0048s0765,
Kaladp0048s0267, Kaladp0902s0015, Kaladp0037s0020, Kaladp1246s0005, Kaladp0047s0077, Kaladp0053s0203, Kaladp0004s0020, Kaladp0040s0451, Kaladp0090s0007, Kaladp0046s0097, Kaladp0081s0112, Kaladp0043s0170, Kaladp0172s0004, Kaladp0043s0218, Kaladp0085s0116, Kaladp0046s0110, Kaladp0046s0234, Kaladp0081s0061, Kaladp0001s0158, Kaladp0418s0028, Kaladp0050s0079, Kaladp0040s0501, Kaladp0091s0119, Kaladp0039s0047, Kaladp0018s0182,
Kaladp0022s0030, Kaladp0401s0001, Kaladp0012s0030, Kaladp0047s0250, Kaladp0871s0002, Kaladp0076s0244, Kaladp0926s0020, Kaladp0081s0069, Kaladp0008s0233, Kaladp0192s0038, Kaladp0011s1015, Kaladp0068s0366, Kaladp0070s0028, Kaladp0047s0105, Kaladp0011s1192, Kaladp0040s0106, Kaladp0071s0315, Kaladp0747s0005, Kaladp0067s0088, Kaladp0089s0060, Kaladp0714s0002, Kaladp0058s0426, Kaladp0079s0003, Kaladp0032s0337, Kaladp0078s0033,
Kaladp0023s0037, Kaladp0101s0185, Kaladp0060s0431, Kaladp0039s0699, Kaladp0101s0205, Kaladp0095s0134, Kaladp0091s0069, Kaladp0040s0013, Kaladp0059s0050, Kaladp0032s0084, Kaladp0058s0533, Kaladp0039s0172, Kaladp0079s0105, Kaladp0048s0128, Kaladp0029s0064, Kaladp0902s0010, Kaladp0008s0032, Kaladp0037s0297, Kaladp0011s1334, Kaladp0011s0573, Kaladp0076s0149, Kaladp0087s0185, Kaladp0068s0362, Kaladp0577s0026, Kaladp0809s0108,
Kaladp0015s0005, Kaladp0011s1108, Kaladp0037s0262, Kaladp0076s0377, Kaladp0095s0594, Kaladp0076s0304, Kaladp0002s0068, Kaladp0009s0015, Kaladp0068s0201, Kaladp0055s0406, Kaladp0011s1164, Kaladp0051s0087, Kaladp0016s0052, Kaladp0008s0245, Kaladp0099s0141, Kaladp0064s0060, Kaladp0053s0612, Kaladp0088s0062, Kaladp0095s0857, Kaladp0053s0454, Kaladp0058s0236, Kaladp0045s0205, Kaladp0048s0509, Kaladp0061s0060, Kaladp0048s0962,
Kaladp0037s0167, Kaladp0103s0035, Kaladp0089s0010, Kaladp0019s0128, Kaladp0050s0094, Kaladp0010s0124, Kaladp0088s0122, Kaladp0101s0316, Kaladp0016s0117, Kaladp0094s0149, Kaladp0024s0393, Kaladp0088s0013, Kaladp0008s0487, Kaladp0048s0404, Kaladp0008s0601, Kaladp0131s0006, Kaladp0279s0004, Kaladp0042s0207, Kaladp0011s1242, Kaladp0108s0008, Kaladp0096s0140, Kaladp0036s0134, Kaladp0033s0297, Kaladp0020s0201, Kaladp0048s0858,
Kaladp0835s0002, Kaladp0053s0119, Kaladp0055s0269, Kaladp0060s0103, Kaladp0043s0207, Kaladp0020s0070, Kaladp0012s0043, Kaladp0002s0007, Kaladp0095s0120, Kaladp0030s0112, Kaladp0016s0320, Kaladp0061s0039, Kaladp0045s0528, Kaladp0872s0034, Kaladp0087s0012, Kaladp0039s0475, Kaladp0674s0056, Kaladp0045s0239, Kaladp0046s0004, Kaladp0078s0030, Kaladp0808s0059, Kaladp0024s0152, Kaladp0039s0756, Kaladp0674s0154, Kaladp0292s0012,
Kaladp0024s0043, Kaladp0574s0003, Kaladp0033s0012, Kaladp0080s0054, Kaladp0072s0034, Kaladp0046s0155, Kaladp0016s0040, Kaladp0064s0131, Kaladp0022s0236, Kaladp0016s0111, Kaladp0006s0059, Kaladp0040s0231, Kaladp0087s0201, Kaladp0041s0015, Kaladp0008s0102, Kaladp1208s0001, Kaladp0168s0003, Kaladp0060s0016, Kaladp0475s0002, Kaladp0092s0174, Kaladp0004s0018, Kaladp0039s0730, Kaladp0029s0098, Kaladp0096s0164, Kaladp0891s0006,
Kaladp0011s0132, Kaladp0076s0060, Kaladp0095s0849, Kaladp0024s0137, Kaladp0011s0747, Kaladp0095s0658, Kaladp0087s0104, Kaladp0092s0022, Kaladp0278s0009, Kaladp0042s0372, Kaladp0057s0083, Kaladp0099s0034, Kaladp0393s0007, Kaladp0091s0056, Kaladp0026s0101, Kaladp0046s0049, Kaladp0027s0063, Kaladp0071s0182, Kaladp0045s0399, Kaladp0024s0703, Kaladp0024s0423, Kaladp0080s0103, Kaladp0036s0057, Kaladp0016s0311, Kaladp0081s0114,
Kaladp0062s0047, Kaladp0078s0008, Kaladp0095s0503, Kaladp0079s0185, Kaladp0878s0022, Kaladp0032s0218, Kaladp0037s0502, Kaladp0024s0056, Kaladp0039s0537, Kaladp0019s0079, Kaladp0840s0016, Kaladp0091s0171, Kaladp0048s0019, Kaladp0017s0026, Kaladp0063s0005, Kaladp0064s0103, Kaladp0037s0404, Kaladp0666s0042, Kaladp1038s0013, Kaladp0024s0203, Kaladp0046s0292, Kaladp0022s0062, Kaladp0538s0004, Kaladp0480s0001, Kaladp0048s0108,
Kaladp0064s0022, Kaladp1050s0001, Kaladp0766s0001, Kaladp0079s0019, Kaladp0043s0177, Kaladp0016s0139, Kaladp0068s0348, Kaladp0087s0066, Kaladp0098s0115, Kaladp0056s0121, Kaladp0050s0278, Kaladp0039s0499, Kaladp0091s0118, Kaladp0019s0126, Kaladp0007s0050, Kaladp0058s0055, Kaladp1001s0001, Kaladp0515s0067, Kaladp0053s0009, Kaladp1219s0003, Kaladp0048s0415, Kaladp0040s0498, Kaladp0076s0171, Kaladp0016s0191, Kaladp0061s0138,
Kaladp0048s0290, Kaladp0019s0130, Kaladp0022s0137, Kaladp0048s0131, Kaladp0300s0003, Kaladp0094s0075, Kaladp0543s0001, Kaladp0008s0346, Kaladp0048s0488, Kaladp0030s0082, Kaladp0059s0221, Kaladp0089s0088, Kaladp0011s0075, Kaladp1072s0002, Kaladp0016s0405, Kaladp0042s0129, Kaladp0046s0214, Kaladp0064s0057, Kaladp0058s0085, Kaladp0076s0250, Kaladp0008s0368, Kaladp0101s0200, Kaladp0033s0278, Kaladp0039s0610, Kaladp0050s0287,
Kaladp0674s0136, Kaladp0067s0307, Kaladp0067s0048, Kaladp0020s0044, Kaladp0002s0020, Kaladp0395s0003, Kaladp0843s0002, Kaladp0038s0111, Kaladp0213s0008, Kaladp0045s0036, Kaladp0042s0132, Kaladp0016s0276, Kaladp0081s0178, Kaladp0040s0015, Kaladp0089s0031, Kaladp0024s0233, Kaladp0055s0042, Kaladp0041s0004, Kaladp0005s0071, Kaladp0073s0076, Kaladp0037s0362, Kaladp0082s0025, Kaladp0066s0116, Kaladp0011s1039, Kaladp0042s0093,
Kaladp0043s0303, Kaladp0098s0234, Kaladp0034s0226, Kaladp0054s0082, Kaladp0046s0224, Kaladp0068s0261, Kaladp0617s0004, Kaladp0018s0054, Kaladp0095s0553, Kaladp0095s0686, Kaladp0061s0010, Kaladp0024s0593, Kaladp0076s0319, Kaladp0067s0299, Kaladp0082s0136, Kaladp0055s0108, Kaladp0046s0087, Kaladp0079s0183, Kaladp0073s0122, Kaladp0081s0261, Kaladp0024s0933, Kaladp0015s0144, Kaladp0260s0005, Kaladp0058s0296, Kaladp0043s0082,
Kaladp0076s0009, Kaladp0515s0100, Kaladp0019s0087, Kaladp0082s0140, Kaladp0037s0283, Kaladp0046s0203, Kaladp0043s0075, Kaladp0089s0023, Kaladp0666s0044, Kaladp0001s0315, Kaladp0011s0502, Kaladp0101s0218, Kaladp0076s0252, Kaladp0056s0126, Kaladp1119s0001, Kaladp0022s0204, Kaladp0033s0328, Kaladp0076s0266, Kaladp0022s0151, Kaladp0039s0076, Kaladp0095s0590, Kaladp0068s0163, Kaladp0808s0065, Kaladp0096s0046, Kaladp0080s0084,
Kaladp0062s0010, Kaladp0048s0841, Kaladp0024s0956, Kaladp0082s0184, Kaladp0031s0158, Kaladp0020s0180, Kaladp0068s0377, Kaladp0094s0109, Kaladp0867s0038, Kaladp0496s0016, Kaladp0012s0090, Kaladp1006s0013, Kaladp0053s0491, Kaladp0039s0315, Kaladp0026s0021, Kaladp0039s0562, Kaladp0095s0489, Kaladp0087s0142, Kaladp0011s0092, Kaladp0061s0149, Kaladp0010s0014, Kaladp0131s0003, Kaladp0037s0117, Kaladp0021s0102, Kaladp0024s0698,
Kaladp0024s0250, Kaladp0032s0346, Kaladp0033s0244, Kaladp0089s0089, Kaladp0024s0536, Kaladp0102s0016, Kaladp0068s0086, Kaladp0056s0153, Kaladp0674s0090, Kaladp0024s0277, Kaladp0086s0015, Kaladp0048s0843, Kaladp0095s0549, Kaladp0088s0027, Kaladp0515s0218, Kaladp0037s0371, Kaladp0063s0008, Kaladp0011s1014, Kaladp0087s0098, Kaladp0042s0263, Kaladp0040s0177, Kaladp0563s0003, Kaladp0059s0144, Kaladp0011s1103, Kaladp0059s0087,
Kaladp0046s0250, Kaladp0043s0052, Kaladp0011s1258, Kaladp0008s0059, Kaladp0073s0115, Kaladp1304s0011, Kaladp0011s0195, Kaladp0780s0001, Kaladp0062s0095, Kaladp0034s0117, Kaladp0090s0006, Kaladp0033s0008, Kaladp0060s0277, Kaladp0060s0455, Kaladp0066s0095, Kaladp0087s0108, Kaladp0032s0051, Kaladp0024s0969, Kaladp0055s0524, Kaladp0067s0089, Kaladp0016s0379, Kaladp0032s0379, Kaladp0046s0289, Kaladp0046s0095, Kaladp0011s0349,
Kaladp0036s0190, Kaladp0090s0056, Kaladp0008s0310, Kaladp0039s0262, Kaladp0048s0883, Kaladp0046s0027, Kaladp0039s0405, Kaladp0094s0056, Kaladp0048s0901, Kaladp0081s0095, Kaladp0076s0393, Kaladp0081s0071, Kaladp0515s0196, Kaladp0001s0084, Kaladp0040s0369, Kaladp0039s0125, Kaladp0055s0290, Kaladp0009s0029, Kaladp0070s0046, Kaladp0020s0182, Kaladp0055s0531, Kaladp0011s0149, Kaladp0062s0163, Kaladp0011s0884, Kaladp0061s0111

Regulon: Kaladp0070s0084 targets
